Organism: Sequoiadendron giganteum
Source: MapMan bin assignment (PLAZA 5.0)

Glutamate family (40):
SEGI_34235 SEGI_18897 SEGI_05555 SEGI_40301 SEGI_22783 SEGI_05755 SEGI_18329 SEGI_28239 SEGI_16435 SEGI_10012 SEGI_35364 SEGI_12449 SEGI_30506 SEGI_03546 SEGI_29627 SEGI_27988 SEGI_35199 SEGI_11583 SEGI_19958 SEGI_38855 SEGI_04978 SEGI_10665 SEGI_08510 SEGI_19712 SEGI_25489
SEGI_30751 SEGI_29053 SEGI_04366 SEGI_16124 SEGI_19426 SEGI_28293 SEGI_40635 SEGI_32622 SEGI_09245 SEGI_30727 SEGI_12229 SEGI_35978 SEGI_11338 SEGI_31768 SEGI_09299

Aspartate family (48):
SEGI_00669, SEGI_01962, SEGI_02944, SEGI_03210, SEGI_04002, SEGI_04997, SEGI_08533, SEGI_10085, SEGI_10776, SEGI_12812, SEGI_13472, SEGI_13543, SEGI_13708, SEGI_13800, SEGI_14003, SEGI_14006, SEGI_15548, SEGI_17386, SEGI_17803, SEGI_18757, SEGI_19366, SEGI_21259, SEGI_23332, SEGI_24111, SEGI_24220,
SEGI_24247, SEGI_24799, SEGI_25214, SEGI_26953, SEGI_27313, SEGI_29603, SEGI_29918, SEGI_29945, SEGI_30189, SEGI_30541, SEGI_30716, SEGI_31062, SEGI_33651, SEGI_35498, SEGI_35768, SEGI_36113, SEGI_37242, SEGI_38009, SEGI_38186, SEGI_39538, SEGI_39868, SEGI_40602, SEGI_41371

Pyruvate family (11):
SEGI_00669, SEGI_04002, SEGI_04997, SEGI_10085, SEGI_15241, SEGI_17803, SEGI_18825, SEGI_19785, SEGI_24799, SEGI_30716, SEGI_32008

Serine family (12):
SEGI_20023, SEGI_08881, SEGI_11183, SEGI_09550, SEGI_00236, SEGI_27318, SEGI_00104, SEGI_39826, SEGI_18069, SEGI_03940, SEGI_10948, SEGI_25928

Shikimate family (45):
SEGI_31492 SEGI_37132 SEGI_40818 SEGI_31596 SEGI_18782 SEGI_15310 SEGI_35178 SEGI_14262 SEGI_03100 SEGI_03441 SEGI_36697 SEGI_12225 SEGI_18617 SEGI_34086 SEGI_16263 SEGI_36463 SEGI_07548 SEGI_07859 SEGI_29521 SEGI_22853 SEGI_28818 SEGI_31972 SEGI_05446 SEGI_27224 SEGI_35729
SEGI_34573 SEGI_41342 SEGI_10339 SEGI_31346 SEGI_24331 SEGI_03570 SEGI_33372 SEGI_03566 SEGI_15042 SEGI_19585 SEGI_20185 SEGI_01884 SEGI_40904 SEGI_08539 SEGI_17140 SEGI_27316 SEGI_30106 SEGI_14362 SEGI_16552 SEGI_32617

MapMan bin: Amino acid metabolism > biosynthesis
Identifier: 4.1
Parent bin: Amino acid metabolism
Child terms with annotated genes: Amino acid metabolism > biosynthesis > glutamate family (40); Amino acid metabolism > biosynthesis > aspartate family (48); Amino acid metabolism > biosynthesis > pyruvate family (11); Amino acid metabolism > biosynthesis > serine family (12); Amino acid metabolism > biosynthesis > shikimate family (45)
